DNA replication in Fusobacterium equinum

Class: Genetic information processing. Proteins placed by automatic annotation (unreviewed entries).

Member: ribonucleoside-diphosphate reductase (EC 1.17.4.1). Genes: HMPREF3206_00607 (A0A133NHN4), HMPREF3206_00606 (A0A133NHN5)
  a 2'-deoxyribonucleoside 5'-diphosphate + [thioredoxin]-disulfide + H2O = a ribonucleoside 5'-diphosphate + [thioredoxin]-dithiol [RHEA:23252]
